L-threonine biosynthesis in Porphyromonas levii

Class: Amino-acid biosynthesis. Proteins placed by automatic annotation (unreviewed entries).

Sub-pathway: L-threonine from L-aspartate
Step 1 of 5: aspartate kinase (EC 2.7.2.4). Genes: E4P47_00335 (A0A4Y8WSC6)
  L-aspartate + ATP = 4-phospho-L-aspartate + ADP [RHEA:23776]
Step 1 of 5: aspartate kinase (EC 2.7.2.4); homoserine dehydrogenase (EC 1.1.1.3). Genes: E4P47_01950 (A0A4Y8WSR5)
  L-aspartate + ATP = 4-phospho-L-aspartate + ADP [RHEA:23776]
  L-homoserine + NAD(+) = L-aspartate 4-semialdehyde + NADH + H(+) [RHEA:15757]
  L-homoserine + NADP(+) = L-aspartate 4-semialdehyde + NADPH + H(+) [RHEA:15761]
Step 2 of 5: aspartate-semialdehyde dehydrogenase (EC 1.2.1.11). Genes: asd (E4P47_03160, A0A4Y8WQW9)
  L-aspartate 4-semialdehyde + phosphate + NADP(+) = 4-phospho-L-aspartate + NADPH + H(+) [RHEA:24284]
